Carbohydrate digestion and absorption - Myotis davidii (David's myotis)
KEGG pathway myd04973
Organism: Myotis davidii (David's myotis) (Eukaryotes > Animals > Mammals > Chiroptera)
Genes are placed on KEGG's reference pathway by orthology. The organism may not use every step.
Class: Organismal Systems > Digestive system

Interactions and regulation (reference wiring, genes placed by orthology):
* Key: -> activation, -| inhibition, => induced expression, =| repressed expression, --- binding, -+- dissociation, ..> indirect effect, -/- lost interaction, ... state change.
* D-Fructose -> PIK3R1 group (PIK3R1, PIK3R3, PIK3R2, PIK3CA, PIK3CB, PIK3CD)
* PIK3R1 group -> Phosphatidylinositol-3,4,5-trisphosphate
* Phosphatidylinositol-3,4,5-trisphosphate -> AKT3/AKT2
* AKT3/AKT2 -> SLC2A5 (indirect effect)
* TAS1R2 -> GNAT3
* GNAT3 -> PLCB1 group (PLCB1, PLCB4, PLCB3, PLCB2)
* PLCB1 group -> Diacylglycerol
* Diacylglycerol -> PRKCB
* PRKCB -> SLC2A2 (indirect effect)

Genes:
* HK3 (102760926): hexokinase 3 [K00844; EC 2.7.1.1]
* HKDC1 (102762722): hexokinase domain containing 1 [K00844; EC 2.7.1.1]
* HK1 (102763004): hexokinase 1 [K00844; EC 2.7.1.1]
* HK2 (102767710): hexokinase 2 [K00844; EC 2.7.1.1]
* PIK3CA (102758951): phosphatidylinositol-4,5-bisphosphate 3-kinase catalytic subunit alpha [K00922; EC 2.7.1.153]
* PIK3CB (102764343): phosphatidylinositol-4,5-bisphosphate 3-kinase catalytic subunit beta [K00922; EC 2.7.1.153]
* PIK3CD (102766356): phosphatidylinositol-4,5-bisphosphate 3-kinase catalytic subunit delta [K00922; EC 2.7.1.153]
* G6PC1 (102759248): glucose-6-phosphatase catalytic subunit [K01084; EC 3.1.3.9]
* G6PC3 (102765471): glucose-6-phosphatase catalytic subunit 3 [K01084; EC 3.1.3.9]
* G6PC2 (102774116): glucose-6-phosphatase catalytic subunit 2 [K01084; EC 3.1.3.9]
* AMY2A (102757613): alpha-amylase [K01176; EC 3.2.1.1]
* SI (102754902): sucrase-isomaltase [K01203; EC 3.2.1.48, 3.2.1.10]
* LCT (102761793): lactase [K01229; EC 3.2.1.108, 3.2.1.62]
* ATP1A2 (102757270): sodium/potassium-transporting ATPase subunit alpha [K01539; EC 7.2.2.13]
* ATP1A4 (102757556): sodium/potassium-transporting ATPase subunit alpha [K01539; EC 7.2.2.13]
* ATP1A3 (102762810): sodium/potassium-transporting ATPase subunit alpha [K01539; EC 7.2.2.13]
* ATP1A1 (102770472): sodium/potassium-transporting ATPase subunit alpha [K01539; EC 7.2.2.13]
* ATP1B3 (102760424): sodium/potassium-transporting ATPase subunit beta [K01540]
* ATP1B4 (102761222): sodium/potassium-transporting ATPase subunit beta [K01540]
* ATP1B1 (102762820): sodium/potassium-transporting ATPase subunit beta [K01540]
* PIK3R1 (102753036): phosphoinositide-3-kinase regulatory subunit 1 [K02649]
* PIK3R3 (102760468): phosphoinositide-3-kinase regulatory subunit 3 [K02649]
* PIK3R2 (102763670): phosphoinositide-3-kinase regulatory subunit 2 [K02649]
* AKT3 (102772266): AKT serine/threonine kinase 3 [K04456; EC 2.7.11.1]
* AKT2 (102773065): AKT serine/threonine kinase 2 [K04456; EC 2.7.11.1]
* TAS1R2 (102773365): taste 1 receptor member 2 [K04625]
* CACNA1D (102761441): calcium voltage-gated channel subunit alpha1 D [K04851]
* PLCB1 (102751685): phospholipase C beta 1 [K05858; EC 3.1.4.11]
* PLCB4 (102751959): phospholipase C beta 4 [K05858; EC 3.1.4.11]
* PLCB3 (102755123): phospholipase C beta 3 [K05858; EC 3.1.4.11]
* PLCB2 (102760520): phospholipase C beta 2 [K05858; EC 3.1.4.11]
* SLC2A2 (102773357): solute carrier family 2 member 2 [K07593]
* SLC2A5 (102767784): solute carrier family 2 member 5 [K08143]
* SLC37A4 (102756934): solute carrier family 37 member 4 [K08171]
* MGAM2 (102758728): maltase-glucoamylase 2 (putative) [K12047; EC 3.2.1.20, 3.2.1.3]
* MGAM (102768888): maltase-glucoamylase [K12047; EC 3.2.1.20, 3.2.1.3]
* 102758570: sodium/glucose cotransporter 1 [K14158]
* SLC5A1 (102771813): solute carrier family 5 member 1 [K14158]
* PRKCB (102757004): protein kinase C beta [K19662; EC 2.7.11.13]
* GNAT3 (102766691): guanine nucleotide-binding protein G(t) subunit alpha 3 [K19729]
